Glyoxylate and dicarboxylate metabolism in Anaeromyxobacter sp. Fw109-5
Subsystem of KBase model GCF_000017505.1, a genome-scale metabolic model of Anaeromyxobacter sp. Fw109-5. It holds 11 reactions and 25 genes.
The model file names no subsystems; reactions are grouped by the subsystem or pathway that their identifiers have in BiGG, VMH, KEGG or MetaCyc, so a group may be only a fragment of its pathway.

- (R)-3-Hydroxybutanoyl-CoA <-> H2O + Crotonyl-CoA in the cytosol. (3R)-3-Hydroxybutanoyl-CoA hydro-lyase (EC 4.2.1.55), encoded by ANAE109_RS21755 and ANAE109_RS19820.
- NAD + Glycerate <-> NADH + H+ + Tartronate semialdehyde in the cytosol. (R)-Glycerate:NAD+ oxidoreductase (EC 1.1.1.60), encoded by ANAE109_RS03225.
- NADP + Glycerate <-> NADPH + H+ + Tartronate semialdehyde in the cytosol. (R)-Glycerate:NADP+ oxidoreductase (EC 1.1.1.60), encoded by ANAE109_RS03225.
- Isocitrate <-> Succinate + Glyoxalate in the cytosol. isocitrate glyoxylate-lyase (succinate-forming) (EC 4.1.3.1), encoded by ANAE109_RS15195 and ANAE109_RS08070.
- H2O + NAD + Glyoxalate <-> NADH + 2 H+ + Oxalate in the cytosol. aldehyde dehydrogenase (glyoxylate, NAD), encoded by ANAE109_RS06045.
- 2 H2O2 -> 2 H2O + O2 in the cytosol. hydrogen-peroxide:hydrogen-peroxide oxidoreductase (EC 1.11.1.21, 1.11.1.6), encoded by ANAE109_RS16250.
- H2O + 10-Formyltetrahydrofolate -> Formate + H+ + Tetrahydrofolate in the cytosol. 10-Formyltetrahydrofolate amidohydrolase (EC 3.5.1.10), encoded by ANAE109_RS09150.
- NAD + Formate -> NADH + CO2 in the cytosol. Formate:NAD+ oxidoreductase (EC 1.17.1.9, 1.2.1.2), encoded by (ANAE109_RS15610 and ANAE109_RS15605) or (ANAE109_RS10225 and ANAE109_RS04415 and ANAE109_RS04410 and ANAE109_RS10230) or ANAE109_RS10240 or (ANAE109_RS04405 and ANAE109_RS15600 and ANAE109_RS09175 and ANAE109_RS10235) or (ANAE109_RS06190 and ANAE109_RS21100) or ANAE109_RS15625.
- H2O + 2-Phosphoglycolate -> Phosphate + Glycolate in the cytosol. 2-Phosphoglycolate phosphohydrolase (EC 3.1.3.18), encoded by ANAE109_RS05875 and ANAE109_RS13045.
- O2 + Glycolate -> H2O2 + Glyoxalate in the cytosol. Glycolate:oxygen 2-oxidoreductase (EC 1.1.3.15), encoded by ANAE109_RS14970.
- H2O + NAD + Glycolaldehyde -> NADH + 2 H+ + Glycolate in the cytosol. glycolaldehyde:NAD+ oxidoreductase (EC 1.2.1.21), no gene assigned.

Genes: ANAE109_RS21755, ANAE109_RS19820, ANAE109_RS03225, ANAE109_RS15195, ANAE109_RS08070, ANAE109_RS06045, ANAE109_RS16250, ANAE109_RS14970, ANAE109_RS09150, ANAE109_RS15610, ANAE109_RS15605, ANAE109_RS10225, ANAE109_RS04415, ANAE109_RS04410, ANAE109_RS10230, ANAE109_RS10240, ANAE109_RS04405, ANAE109_RS15600, ANAE109_RS09175, ANAE109_RS10235, ANAE109_RS06190, ANAE109_RS21100, ANAE109_RS15625, ANAE109_RS05875, ANAE109_RS13045